Organism: Balaenoptera musculus. Proteins placed by automatic annotation (unreviewed entries).

Sub-pathway: hypotaurine from L-cysteine
Step 1 of 2: cysteine dioxygenase (EC 1.13.11.20). Genes: CDO1 (A0A8C0I1A4)
  L-cysteine + O2 = 3-sulfino-L-alanine + H(+) [RHEA:20441]

Pathway: taurine biosynthesis (organosulfur biosynthesis) in Balaenoptera musculus.
